Glyoxylate cycle in Flavobacterium pectinovorum

Class: Carbohydrate metabolism. Proteins placed by automatic annotation (unreviewed entries).

Sub-pathway: (S)-malate from isocitrate
Step 2 of 2: malate synthase (EC 2.3.3.9). Genes: aceB (EAH81_21175, A0A502EEU7)
  glyoxylate + acetyl-CoA + H2O = (S)-malate + CoA + H(+) [RHEA:18181]
